RNA processing > RNA modification > mRNA methylation > adenosine N6-methylation
Lonicera japonica, MapMan bin assignment (PLAZA 5.0)

Identifier: 16.5.8.1
Parent bin: RNA processing > RNA modification > mRNA methylation
Child terms with annotated genes: RNA processing > RNA modification > mRNA methylation > adenosine N6-methylation > adenosine N6-methyltransferase complex (5); RNA processing > RNA modification > mRNA methylation > adenosine N6-methylation > E3 ubiquitin ligase (HAKAI) (1)

RNA processing > RNA modification > mRNA methylation > adenosine N6-methylation > adenosine N6-methyltransferase complex (5):
- Lj8A722G14
- Lj8C201G21
- Lj1A1205T55
- Lj5A128T62
- Lj1A1205G57

RNA processing > RNA modification > mRNA methylation > adenosine N6-methylation > E3 ubiquitin ligase (HAKAI) (1):
Lj2A78G31
